GMP biosynthesis in Zoogloea dura

Class: Purine metabolism. Proteins placed by automatic annotation (unreviewed entries).

Sub-pathway: GMP from XMP (L-Gln route)
Step 1 of 1: GMP synthase (glutamine-hydrolyzing) (EC 6.3.5.2). Genes: guaA (HHL15_01215, A0A848G3U2)
  XMP + L-glutamine + ATP + H2O = GMP + L-glutamate + AMP + diphosphate + 2 H(+) [RHEA:11680]
